MapMan bin: Enzyme classification > EC_2 transferases > EC_2.3 acyltransferase
Species: Oryza sativa ssp. indica
Database: MapMan bin assignment (PLAZA 5.0)
Identifier: 50.2.3
Parent bin: Enzyme classification > EC_2 transferases

Genes assigned to this bin (111):
OsR498G1018266400.01, OsR498G1221544200.01, OsR498G0917894100.01, OsR498G1018066900.01, OsR498G0713496600.01, OsR498G0815060200.01, OsR498G0202813500.01, OsR498G1018243700.01, OsR498G0306986800.01, OsR498G0409017400.01, OsR498G0815060400.01, OsR498G0510007200.01, OsR498G0611617900.01, OsR498G0714128500.01, OsR498G0816559700.01, OsR498G0815442700.01, OsR498G1119525200.01, OsR498G0714369600.01, OsR498G0409349000.01, OsR498G1018663400.01, OsR498G0613248700.01, OsR498G0714539100.01, OsR498G0100905900.01, OsR498G0510009000.01, OsR498G0409443100.01,
OsR498G0408863200.01, OsR498G0509860600.01, OsR498G1120624500.01, OsR498G1119776400.01, OsR498G1018229400.01, OsR498G0409255700.01, OsR498G0612878300.01, OsR498G1018591600.01, OsR498G0611617300.01, OsR498G0816559900.01, OsR498G1018023900.01, OsR498G0102354500.01, OsR498G0917477200.01, OsR498G0714469600.01, OsR498G1018181100.01, OsR498G0305522200.01, OsR498G1119695000.01, OsR498G0612877000.01, OsR498G0307035000.01, OsR498G0713871400.01, OsR498G0409255300.01, OsR498G1221546000.01, OsR498G0204438200.01, OsR498G0407422800.01, OsR498G0510007600.01,
OsR498G0815297600.01, OsR498G1018222000.01, OsR498G0203826500.01, OsR498G0714371600.01, OsR498G0204209400.01, OsR498G1120376700.01, OsR498G1018592300.01, OsR498G0204207000.01, OsR498G0306715700.01, OsR498G1018241300.01, OsR498G1018015700.01, OsR498G1120266400.01, OsR498G1018466900.01, OsR498G0611636200.01, OsR498G0714468400.01, OsR498G0203829100.01, OsR498G1018024500.01, OsR498G1018590600.01, OsR498G1018470900.01, OsR498G0611739300.01, OsR498G0815058200.01, OsR498G0713970500.01, OsR498G0203824500.01, OsR498G0100598700.01, OsR498G0714098100.01,
OsR498G1018336100.01, OsR498G0203819600.01, OsR498G0611738500.01, OsR498G0409239000.01, OsR498G1018222500.01, OsR498G1018065100.01, OsR498G0100596600.01, OsR498G0100996400.01, OsR498G0917894900.01, OsR498G0409443400.01, OsR498G1120265600.01, OsR498G0917788600.01, OsR498G0714472000.01, OsR498G0306810100.01, OsR498G1120266100.01, OsR498G0203508100.01, OsR498G0815297700.01, OsR498G1019002900.01, OsR498G0510010200.01, OsR498G0100018400.01, OsR498G1120622600.01, OsR498G0100287700.01, OsR498G0101541200.01, OsR498G1018015000.01, OsR498G0407635400.01,
OsR498G0408006600.01, OsR498G0203467200.01, OsR498G0407698300.01, OsR498G0205021000.01, OsR498G0100267600.01, OsR498G1018221300.01, OsR498G0510954600.01, OsR498G0102690400.01, OsR498G0101541000.01, OsR498G0203823300.01, OsR498G0102688700.01
